One subsystem of EMBL GEMs Caryophanon latum DSM 14151, a genome-scale metabolic model of Caryophanon latum DSM 14151: 14 reactions and 17 genes.
The model file names no subsystems; reactions are grouped by the subsystem or pathway that their identifiers have in BiGG, VMH, KEGG or MetaCyc, so a group may be only a fragment of its pathway.

1. Alanyl aminopeptidase (cys-gly), EC 3.4.13.18
   Cys-Gly + H2O => L-Cysteine + Glycine  (cytosol)
   Genes: WP_066462476.1 or WP_066464706.1 or WP_066465827.1

2. Cysteine synthase  Thiosulfate, EC 2.5.1.47, 2.5.1.49, 4.2.99.8
   O-Acetyl-L-serine + Reduced thioredoxin + Thiosulfate <=> Acetate + L-Cysteine + H+ + Sulfite + Oxidized thioredoxin  (cytosol)
   Genes: WP_066462796.1

3. Cysteine Desulfhydrase, EC 4.4.1.8
   L-Cysteine + H2O => Hydrogen sulfide + Ammonium + Pyruvate  (cytosol)
   Genes: WP_066462326.1

4. Cysteine synthase, EC 2.5.1.65
   O-Acetyl-L-serine + Hydrogen sulfide => Acetate + L-Cysteine + H+  (cytosol)
   Genes: WP_066462796.1 or WP_066463203.1 or WP_066464659.1

5. Cysteine desulfurase
   L-Cysteine => L-Alanine + Sulfur  (cytosol)
   Genes: WP_066465827.1

6. Cysteine transaminase, EC 2.6.1.3
   2-Oxoglutarate + L-Cysteine <=> L-Glutamate + Mercaptopyruvate  (cytosol)
   Genes: WP_066464190.1

7. Cysteine synthase, EC 2.5.1.47, 2.5.1.65
   O-Acetyl-L-serine + Hydrogen sulfide => Acetate + L-Cysteine  (cytosol)
   Genes: WP_066462796.1

8. Sulfate adenyltransferase, EC 2.7.7.4
   ATP + GTP + H2O + Sulfate => Adenosine 5'-phosphosulfate + GDP + Phosphate + Diphosphate  (cytosol)
   Genes: WP_066462914.1

9. Adenylyl-sulfate kinase, EC 2.7.1.25
   Adenosine 5'-phosphosulfate + ATP => ADP + H+ + 3'-Phosphoadenylyl sulfate  (cytosol)
   Genes: WP_066462100.1 or WP_066465643.1

10. Phosphoadenylyl-sulfate reductase (thioredoxin), EC 1.8.4.8
   3'-Phosphoadenylyl sulfate + Reduced thioredoxin => 2 H+ + Adenosine 3',5'-bisphosphate + Sulfite + Oxidized thioredoxin  (cytosol)
   Genes: WP_066461995.1 or WP_066462096.1 or WP_066465821.1

11. 3',5'-bisphosphate nucleotidase, EC 3.1.3.7
   H2O + Adenosine 3',5'-bisphosphate => AMP + Phosphate  (cytosol)

12. Serine O-acetyltransferase, EC 2.3.1.30
   Acetyl-CoA + L-Serine <=> O-Acetyl-L-serine + CoA  (cytosol)
   Genes: WP_066464778.1

13. O-acetyl-L-serine sulfhydrylase, EC 2.5.1.47
   O-Acetyl-L-serine + Thiosulfate => Acetate + S-Sulfo-L-cysteine  (cytosol)
   Genes: WP_066462796.1 or WP_066466407.1 or WP_066466567.1

14. S-sulfo-L-cysteine sulfite lyase
   2 Reduced glutathione + S-Sulfo-L-cysteine => L-Cysteine + Oxidized glutathione + H+ + Sulfite  (cytosol)

Genes: WP_066462100.1, WP_066465643.1, WP_066462796.1, WP_066462476.1, WP_066464706.1, WP_066465827.1, WP_066462326.1, WP_066463203.1, WP_066464659.1, WP_066464190.1, WP_066461995.1, WP_066462096.1, WP_066465821.1, WP_066462914.1, WP_066464778.1, WP_066466407.1, WP_066466567.1

Subsystem: Cysteine Metabolism